AGORA2 Bacteroides ovatus ERR2221136: Starch and sucrose metabolism
Organism: Bacteroides ovatus ERR2221136
23 reactions and 35 genes.

1. Alpha-Amylase, Extracellular (Glygn2 -> Glygn4), periplasmatic (AMY2epp)
   glycogen, structure 2 (glycogenin-1,6-{7[1,4-Glc], 4[1,4-Glc]}) + 8 H2O => 8 D-glucose + glycogen, structure 4 (glycogenin-1,6-{2[1,4-Glc], [1,4-Glc]})  (periplasm)

2. Oligo-1, 6-Glucosidase (Glygn4 -> Glygn5), Extracellular, periplasmatic (O16G1epp)
   glycogen, structure 4 (glycogenin-1,6-{2[1,4-Glc], [1,4-Glc]}) + H2O => D-glucose + glycogen, structure 5 (glycogenin-2[1,4-Glc])  (periplasm)

3. Glucoamylase, Extracellular (Glygn5 -> Malt), periplasmatic (GAMYepp)
   glycogen, structure 5 (glycogenin-2[1,4-Glc]) + H2O => Tyr-194 of apo-glycogenin protein (primer for glycogen synthesis) + Maltose  (periplasm)

4. Amylopectin hydrolysis, periplasmatic (AMYLOPECTepp)
   Amylopectin, 900 repeat units + 299 H2O => 300 maltotriose  (periplasm)

5. amylose hydrolysis by alpha-1,4-amylase, periplasmatic (AMYLepp)
   amylose (n=300 repeat units, alpha-1,4-glc) + 199 H2O => 100 D-glucose + 100 Maltose  (periplasm)

6. 1,4-beta-D-Glucan glucohydrolase (BGLA), EC 3.2.1.21
   cellobiose + H2O => 2 D-glucose  (cytosol)
   Genes: ERR2221136.contigs.RAST.CDS.2034 or ERR2221136.contigs.RAST.CDS.3467 or ERR2221136.contigs.RAST.CDS.3462 or ERR2221136.contigs.RAST.CDS.389 or ERR2221136.contigs.RAST.CDS.528 or ERR2221136.contigs.RAST.CDS.3461 or ERR2221136.contigs.RAST.CDS.382 or ERR2221136.contigs.RAST.CDS.3296 or ERR2221136.contigs.RAST.CDS.1946 or ERR2221136.contigs.RAST.CDS.418 or ERR2221136.contigs.RAST.CDS.4490 or ERR2221136.contigs.RAST.CDS.1947 or ERR2221136.contigs.RAST.CDS.2825 or ERR2221136.contigs.RAST.CDS.4851 or ERR2221136.contigs.RAST.CDS.2377 or ERR2221136.contigs.RAST.CDS.3460 or ERR2221136.contigs.RAST.CDS.4499 or ERR2221136.contigs.RAST.CDS.4391

7. beta-glucosidase (methyl-alpha-D-glucoside) (MADGBG), EC 3.2.1.21
   H2O + alpha-Methyl-D-glucoside <=> D-glucose + methanol  (cytosol)
   Genes: ERR2221136.contigs.RAST.CDS.418 or ERR2221136.contigs.RAST.CDS.4490 or ERR2221136.contigs.RAST.CDS.3296 or ERR2221136.contigs.RAST.CDS.1946 or ERR2221136.contigs.RAST.CDS.2825 or ERR2221136.contigs.RAST.CDS.4851 or ERR2221136.contigs.RAST.CDS.1947 or ERR2221136.contigs.RAST.CDS.2377 or ERR2221136.contigs.RAST.CDS.3460 or ERR2221136.contigs.RAST.CDS.4499 or ERR2221136.contigs.RAST.CDS.4391 or ERR2221136.contigs.RAST.CDS.3467 or ERR2221136.contigs.RAST.CDS.2034 or ERR2221136.contigs.RAST.CDS.3462 or ERR2221136.contigs.RAST.CDS.389 or ERR2221136.contigs.RAST.CDS.528 or ERR2221136.contigs.RAST.CDS.382 or ERR2221136.contigs.RAST.CDS.3461

8. beta-glucosidase (MBDGBG), EC 3.2.1.21
   H2O + beta-Methylglucoside <=> D-glucose + methanol  (cytosol)
   Genes: ERR2221136.contigs.RAST.CDS.382 or ERR2221136.contigs.RAST.CDS.3461 or ERR2221136.contigs.RAST.CDS.389 or ERR2221136.contigs.RAST.CDS.528 or ERR2221136.contigs.RAST.CDS.3462 or ERR2221136.contigs.RAST.CDS.3467 or ERR2221136.contigs.RAST.CDS.2034 or ERR2221136.contigs.RAST.CDS.4499 or ERR2221136.contigs.RAST.CDS.4391 or ERR2221136.contigs.RAST.CDS.2377 or ERR2221136.contigs.RAST.CDS.3460 or ERR2221136.contigs.RAST.CDS.4851 or ERR2221136.contigs.RAST.CDS.2825 or ERR2221136.contigs.RAST.CDS.1947 or ERR2221136.contigs.RAST.CDS.418 or ERR2221136.contigs.RAST.CDS.4490 or ERR2221136.contigs.RAST.CDS.3296 or ERR2221136.contigs.RAST.CDS.1946

9. Maltodextrin glucosidase (dextrin) (DEXTRINASE), EC 3.2.1.20
   Dextrin + 5 H2O => 6 D-glucose  (cytosol)

10. beta-fructofuranosidase (FFSD), EC 3.2.1.26
   H2O + Sucrose 6-phosphate => D-Fructose + D-Glucose 6-phosphate  (cytosol)
   Genes: ERR2221136.contigs.RAST.CDS.4834

11. alpha,alpha-trehalose-phosphate synthase (UDP-forming) (TRE6PS), EC 2.4.1.15
   D-Glucose 6-phosphate + UDPglucose => H+ + alpha,alpha-Trehalose 6-phosphate + UDP  (cytosol)
   Genes: ERR2221136.contigs.RAST.CDS.247

12. trehalose-phosphatase (TRE6PP), EC 3.1.3.12
   H2O + alpha,alpha-Trehalose 6-phosphate => phosphate + Trehalose  (cytosol)
   Genes: ERR2221136.contigs.RAST.CDS.247

13. Alpha, Alpha-Trehalase (TREH), EC 3.2.1.28
   H2O + Trehalose => 2 D-glucose  (cytosol)
   Genes: ERR2221136.contigs.RAST.CDS.3273

14. glycogen phosphorylase (GLCP)
   Glycogen + phosphate => D-Glucose 1-phosphate  (cytosol)
   Genes: ERR2221136.contigs.RAST.CDS.2793

15. Glucose-1-phosphate cytidylyltransferase (EC 2.7.7.33) (G1PCT)
   CTP + D-Glucose 1-phosphate + H+ <=> CDPglucose + Diphosphate  (cytosol)
   Genes: ERR2221136.contigs.RAST.CDS.80

16. Maltodextrin Glucosidase (Maltotriose) (MLTG1), EC 3.2.1.20
   H2O + maltotriose => D-glucose + Maltose  (cytosol)

17. Amylomaltase (maltotriose) (AMALT1), EC 2.4.1.25
   Maltose + maltotriose => D-glucose + Maltotetraose  (cytosol)
   Genes: ERR2221136.contigs.RAST.CDS.4231

18. Amylomaltase (maltotetraose) (AMALT2), EC 2.4.1.25
   Maltose + Maltotetraose => D-glucose + maltopentaose  (cytosol)
   Genes: ERR2221136.contigs.RAST.CDS.4231

19. Amylomaltase (maltopentaose) (AMALT3), EC 2.4.1.25
   Maltose + maltopentaose => D-glucose + Maltohexaose  (cytosol)
   Genes: ERR2221136.contigs.RAST.CDS.4231

20. Amylomaltase (maltohexaose) (AMALT4), EC 2.4.1.25
   Maltose + Maltohexaose => D-glucose + maltoheptaose  (cytosol)
   Genes: ERR2221136.contigs.RAST.CDS.4231

21. Alpha-Glucosidase (MALT), EC 3.2.1.20
   H2O + Maltose => 2 D-glucose  (cytosol)
   Genes: ERR2221136.contigs.RAST.CDS.1005 or ERR2221136.contigs.RAST.CDS.4302 or ERR2221136.contigs.RAST.CDS.2948 or ERR2221136.contigs.RAST.CDS.2871 or ERR2221136.contigs.RAST.CDS.14 or ERR2221136.contigs.RAST.CDS.133 or ERR2221136.contigs.RAST.CDS.4297 or ERR2221136.contigs.RAST.CDS.136 or ERR2221136.contigs.RAST.CDS.2426

22. maltose O-acetyltransferase (MALTATr), EC 2.3.1.79
   Acetyl-CoA + Maltose <=> Acetyl-maltose + CoA  (cytosol)
   Genes: ERR2221136.contigs.RAST.CDS.3081 or ERR2221136.contigs.RAST.CDS.3906

23. pullulane hydrolysis by alpha-1,6 pullulanase and alpha-amylase, periplasmatic (PULLepp)
   399 H2O + pullulan (n=1200 repeat units, alpha-1,4 and alph-1,6 bounds) => 400 maltotriose  (periplasm)

Genes: ERR2221136.contigs.RAST.CDS.4231, ERR2221136.contigs.RAST.CDS.2034, ERR2221136.contigs.RAST.CDS.3467, ERR2221136.contigs.RAST.CDS.3462, ERR2221136.contigs.RAST.CDS.389, ERR2221136.contigs.RAST.CDS.528, ERR2221136.contigs.RAST.CDS.3461, ERR2221136.contigs.RAST.CDS.382, ERR2221136.contigs.RAST.CDS.3296, ERR2221136.contigs.RAST.CDS.1946, ERR2221136.contigs.RAST.CDS.418, ERR2221136.contigs.RAST.CDS.4490, ERR2221136.contigs.RAST.CDS.1947, ERR2221136.contigs.RAST.CDS.2825, ERR2221136.contigs.RAST.CDS.4851, ERR2221136.contigs.RAST.CDS.2377, ERR2221136.contigs.RAST.CDS.3460, ERR2221136.contigs.RAST.CDS.4499, ERR2221136.contigs.RAST.CDS.4391, ERR2221136.contigs.RAST.CDS.4834, ERR2221136.contigs.RAST.CDS.80, ERR2221136.contigs.RAST.CDS.2793, ERR2221136.contigs.RAST.CDS.1005, ERR2221136.contigs.RAST.CDS.4302, ERR2221136.contigs.RAST.CDS.2948, ERR2221136.contigs.RAST.CDS.2871, ERR2221136.contigs.RAST.CDS.14, ERR2221136.contigs.RAST.CDS.133, ERR2221136.contigs.RAST.CDS.4297, ERR2221136.contigs.RAST.CDS.136, ERR2221136.contigs.RAST.CDS.2426, ERR2221136.contigs.RAST.CDS.3081, ERR2221136.contigs.RAST.CDS.3906, ERR2221136.contigs.RAST.CDS.247, ERR2221136.contigs.RAST.CDS.3273